Carbohydrate-active enzymes of one genome, by CAZy family (locus or protein name [GenBank protein]).
Glycoside Hydrolases (GH) in 33 proteins; GlycosylTransferases (GT) in 30 proteins; Carbohydrate Esterases (CE) in 2 proteins; Carbohydrate-Binding Modules (CBM) in 3 proteins

GH2 (2): P8S53_17670 [WFE76873.1]; P8S53_17920 [WFE76921.1]
GH3 (2): P8S53_15870 [WFE74651.1]; P8S53_08200 (NagZ) [WFE76372.1]
GH4 (1): P8S53_04305 [WFE75642.1]
GH8 (2): P8S53_00115 [WFE74836.1]; P8S53_12950 [WFE74084.1]
GH13 (1): P8S53_07620 [WFE76260.1]
GH23 (6): P8S53_03195 [WFE75425.1]; P8S53_20355 [WFE77210.1]; P8S53_09410 [WFE73405.1]; P8S53_20380 [WFE77215.1]; P8S53_08715 [WFE73272.1]; P8S53_11625 [WFE73828.1]
GH28 (1): P8S53_17400 [WFE76823.1]
GH31 (1): P8S53_17650 [WFE76869.1]
GH39 (1): P8S53_19860 [WFE77105.1]
GH42 (2): P8S53_16865 (fragment) [WFE76723.1]; P8S53_04330 [WFE75647.1]
GH43+CBM91 (1): P8S53_17525 [WFE76847.1]
GH51 (1): P8S53_17950 [WFE76927.1]
GH63 (1): P8S53_09915 [WFE73506.1]
GH103 (3): P8S53_09955 [WFE73514.1]; P8S53_01480 [WFE75104.1]; P8S53_09960 [WFE73515.1]
GH105 (1): P8S53_17405 [WFE76824.1]
GH108 (1): P8S53_13945 [WFE74275.1]
GH127 (1): P8S53_19320 [WFE76666.1]
GH186 (1): P8S53_04625 [WFE75702.1]
GHnc (4): P8S53_02890 [WFE75366.1]; P8S53_19625 [WFE76717.1]; P8S53_14485 [WFE74379.1]; P8S53_06525 [WFE76050.1]
GT2 (7): P8S53_01550 [WFE75118.1]; P8S53_12960 (BcsA) [WFE74086.1]; P8S53_04630 (MdoH) [WFE75703.1]; P8S53_04540 [WFE75685.1]; P8S53_09990 [WFE73521.1]; P8S53_00125 (BcsA) [WFE74838.1]; P8S53_09255 [WFE73374.1]
GT4 (8): P8S53_03465 [WFE75479.1]; P8S53_16100 [WFE74696.1]; P8S53_05990 [WFE75947.1]; P8S53_13480 [WFE74185.1]; P8S53_01935 [WFE75191.1]; P8S53_02795 [WFE75348.1]; P8S53_04620 [WFE75701.1]; P8S53_02770 [WFE75343.1]
GT14 (1): P8S53_09660 [WFE73455.1]
GT19 (1): P8S53_14775 (LpxB) [WFE74437.1]
GT20 (1): P8S53_08570 (GgpS) [WFE73245.1]
GT26 (1): P8S53_04550 [WFE75687.1]
GT28 (1): P8S53_00145 [WFE74842.1]
GT30 (2): P8S53_08585 [WFE73248.1]; P8S53_15705 [WFE74619.1]
GT51 (5): P8S53_05270 [WFE75813.1]; P8S53_01450 [WFE75100.1]; P8S53_12240 [WFE73949.1]; P8S53_04005 (MtgA) [WFE75585.1]; P8S53_06435 [WFE76032.1]
GT107+GT107 (1): P8S53_08610 [WFE73253.1]
GT119 (1): P8S53_09840 (RodA) [WFE73491.1]
GTnc (1): P8S53_13455 (PseG) [WFE74180.1]
CE9 (1): P8S53_06375 [WFE76020.1]
CE11 (1): P8S53_14935 (LpxC) [WFE74466.1]
CBM50 (2): P8S53_07745 [WFE76282.1]; P8S53_06590 [WFE76062.1]

Name of this entry: Halomonas sp. M1.